Autoimmune thyroid disease - Eumetopias jubatus (Steller sea lion)
KEGG pathway eju05320
Organism: Eumetopias jubatus (Steller sea lion) (Eukaryotes > Animals > Mammals > Carnivora)
Genes are placed on KEGG's reference pathway by orthology. The organism may not use every step.
Class: Human Diseases > Immune disease

## Interactions and regulation (reference wiring, genes placed by orthology)
- CD80/CD86 activates CD28.
- FASLG activates FAS.
- CD40LG activates CD40.
- CD86 activates CD28.

## Genes
- TPO (114206012): thyroid peroxidase [K00431; EC 1.11.1.8]
- 114217855: duodenase-1-like [K01353; EC 3.4.21.79]
- 114217878: granzyme B-like isoform X1 [K01353; EC 3.4.21.79]
- CD40 (114223210): tumor necrosis factor receptor superfamily member 5 isoform X1 [K03160]
- CD40LG (114201455): CD40 ligand [K03161]
- TSHR (114205876): thyrotropin receptor [K04249]
- FASLG (114223997): tumor necrosis factor ligand superfamily member 6 [K04389]
- FAS (114210338): tumor necrosis factor receptor superfamily member 6 [K04390]
- TSHB (114207848): thyrotropin subunit beta [K05251]
- CD80 (114214720): T-lymphocyte activation antigen CD80 [K05412]
- CD86 (114214808): T-lymphocyte activation antigen CD86 isoform X1 [K05413]
- 114203995: interferon alpha [K05414]
- 114204306: interferon alpha [K05414]
- 114212415: interferon alpha [K05414]
- 114212437: interferon alpha [K05414]
- 114212451: interferon alpha [K05414]
- IL5 (114209600): interleukin-5 [K05428]
- IL2 (114208234): interleukin-2 [K05429]
- IL4 (114209547): interleukin-4 [K05430]
- IL10 (114221910): interleukin-10 [K05443]
- CD28 (114215933): T-cell-specific surface glycoprotein CD28 isoform X1 [K06470]
- CTLA4 (114216016): cytotoxic T-lymphocyte protein 4 isoform X1 [K06538]
- 114199238: HLA class I histocompatibility antigen, A-3 alpha chain [K06751]
- 114201211: LOW QUALITY PROTEIN: H-2 class I histocompatibility antigen, Q10 alpha chain-like [K06751]
- 114204214: DLA class I histocompatibility antigen, A9/A9 alpha chain-like [K06751]
- 114222068: LOW QUALITY PROTEIN: HLA class I histocompatibility antigen, A-24 alpha chain [K06751]
- 114222164: HLA class I histocompatibility antigen, Cw-14 alpha chain-like [K06751]
- 114222080: LOW QUALITY PROTEIN: HLA class II histocompatibility antigen, DP beta 1 chain [K06752]
- 114222082: LOW QUALITY PROTEIN: HLA class II histocompatibility antigen, DP alpha 1 chain [K06752]
- 114222085: H-2 class II histocompatibility antigen, E-S beta chain-like [K06752]
- 114222086: DLA class II histocompatibility antigen, DR-1 beta chain-like [K06752]
- 114222121: HLA class II histocompatibility antigen, DM beta chain [K06752]
- 114222122: HLA class II histocompatibility antigen, DM alpha chain [K06752]
- 114222182: HLA class II histocompatibility antigen, DQ beta 1 chain-like isoform X1 [K06752]
- 114222184: HLA class II histocompatibility antigen, DQ alpha 2 chain [K06752]
- 114222220: HLA class II histocompatibility antigen, DR alpha chain [K06752]
- 114222222: HLA class II histocompatibility antigen, DR alpha chain [K06752]
- 114222228: HLA class II histocompatibility antigen, DO beta chain isoform X1 [K06752]
- 114222281: HLA class II histocompatibility antigen, DO alpha chain [K06752]
- PRF1 (114214198): perforin-1 [K07818]
- CGA (114213056): glycoprotein hormones alpha chain [K08522]
- TG (114211129): thyroglobulin [K10809]
